7-cyano-7-deazaguanine biosynthesis in Xenorhabdus poinarii G6

Class: Purine metabolism. Proteins placed by automatic annotation (unreviewed entries).

Member: 6-carboxytetrahydropterin synthase (EC 4.1.2.50). Genes: queD (XPG1_2784, A0A068R686)
  7,8-dihydroneopterin 3'-triphosphate + H2O = 6-carboxy-5,6,7,8-tetrahydropterin + triphosphate + acetaldehyde + 2 H(+) [RHEA:27966]
Member: 7-carboxy-7-deazaguanine synthase (EC 4.3.99.3). Genes: ygcF (XPG1_2785, A0A068R582)
  6-carboxy-5,6,7,8-tetrahydropterin + H(+) = 7-carboxy-7-carbaguanine + NH4(+) [RHEA:27974]
Member: 7-cyano-7-deazaguanine synthase (EC 6.3.4.20). Genes: queC (XPG1_0470, A0A068R1X8)
  7-carboxy-7-carbaguanine + NH4(+) + 2 ATP = 7-cyano-7-carbaguanine + 2 AMP + 2 diphosphate + 2 H(+) [RHEA:27982]
